RNA degradation - Paraburkholderia terricola
KEGG pathway pts03018
Organism: Paraburkholderia terricola (Prokaryotes > Bacteria > Betaproteobacteria > Paraburkholderia)
Projected from a reference pathway through KEGG orthologs, so not all of it need apply to this organism.
Only part of this genome's gene assignments is listed here.
Class: Genetic Information Processing > Folding, sorting and degradation

## Genes
- ppk1 (CUJ90_12890): polyphosphate kinase 1 [K00937; EC 2.7.4.1]
- pnp (CUJ90_05195): polyribonucleotide nucleotidyltransferase [K00962; EC 2.7.7.8]
- CUJ90_02575: polynucleotide adenylyltransferase PcnB [K00970; EC 2.7.7.19]
- CUJ90_05755: phosphopyruvate hydratase [K01689; EC 4.2.1.11]
- CUJ90_06310: phosphopyruvate hydratase [K01689; EC 4.2.1.11]
- recQ (CUJ90_16780): DNA helicase RecQ [K03654; EC 5.6.2.4]
- CUJ90_02545: molecular chaperone DnaK [K04043]
- groL (CUJ90_03150): chaperonin GroEL [K04077; EC 5.6.1.7]
- CUJ90_13275: ribonuclease E/G [K08300; EC 3.1.26.12]
- CUJ90_04780: DEAD/DEAH box helicase [K11927; EC 5.6.2.7]
- CUJ90_15150: RNA helicase [K11927; EC 5.6.2.7]
- rnr (CUJ90_07215): ribonuclease R [K12573; EC 3.1.13.1]
- ppk2 (CUJ90_21795): polyphosphate kinase 2 [K22468; EC 2.7.4.34]
